Organism: Mus musculus (translated from human by orthology)

Regulation collected from pathway and interaction resources:
Casp1 (Caspase-1) inhibits [this gene product] [HINT, HPRD, InnateDB, IntAct, Macrophage; PMID 17418785, 18511561, 15107016, 21252346, 11051551, 11432859, 11536016, 12191486, 15383541]
Cop1 (E3 ubiquitin-protein ligase COP1) inhibits [this gene product] [Macrophage; PMID 11051551, 11432859, 11536016, 15383541]
Bcl2 (Apoptosis regulator Bcl-2) inhibits [this gene product] [DIP, HINT, HPRD, IntAct, KEGG; PMID 19223583, 17418785]
Bcl2l1 (Bcl-2-like protein 1) inhibits [this gene product] [DIP, HINT, HPRD, IntAct, KEGG, SPIKE; PMID 19223583, 17418785]
Nod2 (Nucleotide-binding oligomerization domain-containing protein 2) activates [this gene product] [InnateDB, KEGG; PMID 18511561, 19337385]
Ar (Androgen receptor) regulates transcription of [this gene product] [HTRIdb; PMID 20610535]
Creb1 (Cyclic AMP-responsive element-binding protein 1) induces transcription of [this gene product] [ExTRI, NTNU.Curated; PMID 15285719]
Binding partners, no direction known: Card6 [DeathDomain, InnateDB; PMID 12775719]; Nlrc4 [DeathDomain, InnateDB; PMID 11472070, 15107016]; [this gene product] [HINT, HPRD, InnateDB; PMID 33420028, 33420033, 33731932, 11076957, 21252346]; Pycard [DeathDomain, HPRD, InnateDB, KEGG, Macrophage, SPIKE, Wang; PMID 17418785, 19066616, 19401709, 21252346, 12191486, 17349957, 17382568, 11250163]

Target: Nlrp1b
Identifier: Q2LKW6
Protein name: NACHT, LRR and PYD domains-containing protein 1b allele 1